Transport, Outer Membrane in Geodermatophilus siccatus DSM 45419
Subsystem of EMBL GEMs Geodermatophilus siccatus DSM 45419, a genome-scale metabolic model of Geodermatophilus siccatus DSM 45419. It holds 14 reactions and 1 gene.
The model file names no subsystems; reactions are grouped by the subsystem or pathway that their identifiers have in BiGG, VMH, KEGG or MetaCyc, so a group may be only a fragment of its pathway.

- 1,3-Propanediol [extracellular space] <=> 1,3-Propanediol [periplasm]. 1,3-propanediol transporter via diffusion (extracellular to periplasm), no gene assigned.
- 4-Hydroxybenzaldehyde [extracellular space] <=> 4-Hydroxybenzaldehyde [periplasm]. 4-hydroxybenzaldehyde transport via diffusion (extracellular to periplasm), no gene assigned.
- Benzaldehyde [periplasm] <=> Benzaldehyde [extracellular space]. Benzaldehyde transport via diffusion (Extra-organism to periplasm), no gene assigned.
- Benzoate [extracellular space] <=> Benzoate [periplasm]. Benzoate transport via diffusion (extracellular to periplasm), no gene assigned.
- Deoxyadenosine [extracellular space] <=> Deoxyadenosine [periplasm]. Deoxyadenosine transport via diffusion (extracellular to periplasm), no gene assigned.
- Deoxycytidine [extracellular space] <=> Deoxycytidine [periplasm]. Deoxycytidine transport via diffusion (extracellular to periplasm), no gene assigned.
- Guanine [extracellular space] <=> Guanine [periplasm]. Guanine transport via diffusion (extracellular to periplasm), no gene assigned.
- 4-Hydroxyphenylacetate [extracellular space] <=> 4-Hydroxyphenylacetate [periplasm]. 4-hydroxyphenylacetate transport via diffusion (extracellular to periplasm), encoded by WP_091212665.1.
- Protoheme [periplasm] => Protoheme [extracellular space]. Protoheme transport irreversible out via diffusion (periplasm to extracellular), no gene assigned.
- H+ [periplasm] + Salmochelin-S4-Fe-III [extracellular space] => H+ [cytosol] + Salmochelin-S4-Fe-III [periplasm]. Salmochelin S4 Fe III transport via ton system extracellular, no gene assigned.
- Tetradecanoate (n-C14:0) [extracellular space] => Tetradecanoate (n-C14:0) [periplasm]. Tetradecanoate transport via facilitated irreversible diffusion (extracellular to periplasm), no gene assigned.
- Tetradecenoate (n-C14:1) [extracellular space] => Tetradecenoate (n-C14:1) [periplasm]. Tetradecenoate transport via facilitated irreversible diffusion (extracellular to periplasm), no gene assigned.
- Uridine [extracellular space] <=> Uridine [periplasm]. Uridine transport via diffusion (extracellular to periplasm), no gene assigned.
- Vanillin [extracellular space] <=> Vanillin [periplasm]. Vanillin transport via diffusion  extracellular to periplasm, no gene assigned.